Organism: Glycine max
Source: MapMan bin assignment (PLAZA 5.0)

Genes assigned to this bin (2):
- LOC100776034 (squamosa promoter-binding-like protein 7)
- LOC100819905 (squamosa promoter-binding-like protein 7)

MapMan bin: Nutrient uptake > metal homeostasis > copper > regulation > copper homeostasis regulator (SPL7)
Identifier: 25.4.3.1.1
Parent bin: Nutrient uptake > metal homeostasis > copper > regulation
